L-kynurenine degradation in Cnuella takakiae

Class: Amino-acid degradation. Proteins placed by automatic annotation (unreviewed entries).

Sub-pathway: L-alanine and anthranilate from L-kynurenine
Step 1 of 1: kynureninase (EC 3.7.1.3). Genes: kynU (SAMN05444008_11961, A0A1M5HHT0)
  L-kynurenine + H2O = anthranilate + L-alanine + H(+) [RHEA:16813]
  3-hydroxy-L-kynurenine + H2O = 3-hydroxyanthranilate + L-alanine + H(+) [RHEA:25143]
